Cytoskeleton organisation > plastid movement > WEB1-PMI2 actin filament reorganisation complex
Eragrostis curvula, MapMan bin assignment (PLAZA 5.0)

Identifier: 20.5.7
Parent bin: Cytoskeleton organisation > plastid movement
Child terms with annotated genes: Cytoskeleton organisation > plastid movement > WEB1-PMI2 actin filament reorganisation complex > component WEB1 (4); Cytoskeleton organisation > plastid movement > WEB1-PMI2 actin filament reorganisation complex > component PMI2 (2)

Cytoskeleton organisation > plastid movement > WEB1-PMI2 actin filament reorganisation complex > component WEB1 (4):
EJB05_11235, EJB05_06220, EJB05_11211, EJB05_06254

Cytoskeleton organisation > plastid movement > WEB1-PMI2 actin filament reorganisation complex > component PMI2 (2):
EJB05_55253, EJB05_17349
